A KEGG organism pathway
Organism: Corynebacterium atypicum (Prokaryotes > Bacteria > Actinomycetota > Corynebacterium)
Derived from the reference map by orthology, which does not show that the pathway is active here.

Reaction sequence 1 (genes listed for only part of it)
(1) GTP => 2,5-Diamino-6-(5-phospho-D-ribosylamino)pyrimidin-4(3H)-one. GTP + 4 H2O <=> Formate + 2,5-Diamino-6-(5-phospho-D-ribosylamino)pyrimidin-4(3H)-one + 2 Orthophosphate (R00425, EC 3.5.4.25). Catalysed by 3,4-dihydroxy 2-butanone 4-phosphate synthase / GTP cyclohydrolase II: CATYP_04935.
(2) 2,5-Diamino-6-(5-phospho-D-ribosylamino)pyrimidin-4(3H)-one => 5-Amino-6-(5'-phosphoribosylamino)uracil. Reaction R03459. No gene is listed for this step.
(3) 5-Amino-6-(5'-phosphoribosylamino)uracil => 5-Amino-6-(5'-phospho-D-ribitylamino)uracil. Reaction R03458. No gene is listed for this step.
(4) 5-Amino-6-(5'-phospho-D-ribitylamino)uracil => 5-Amino-6-(1-D-ribitylamino)uracil. Reaction R07280. No gene is listed for this step.
(5) New starting compound: D-Ribulose 5-phosphate => L-3,4-Dihydroxybutan-2-one 4-phosphate. D-Ribulose 5-phosphate <=> L-3,4-Dihydroxybutan-2-one 4-phosphate + Formate (R07281, EC 4.1.99.12). Catalysed by 3,4-dihydroxy 2-butanone 4-phosphate synthase / GTP cyclohydrolase II: CATYP_04935.
(6) 5-Amino-6-(1-D-ribitylamino)uracil + L-3,4-Dihydroxybutan-2-one 4-phosphate => 6,7-Dimethyl-8-(D-ribityl)lumazine. 5-Amino-6-(1-D-ribitylamino)uracil + L-3,4-Dihydroxybutan-2-one 4-phosphate <=> 6,7-Dimethyl-8-(D-ribityl)lumazine + 2 H2O + Orthophosphate (R04457, EC 2.5.1.78). Catalysed by 6,7-dimethyl-8-ribityllumazine synthase: CATYP_04940.
(7) 6,7-Dimethyl-8-(D-ribityl)lumazine => Riboflavin. 2 6,7-Dimethyl-8-(D-ribityl)lumazine <=> Riboflavin + 5-Amino-6-(1-D-ribitylamino)uracil (R00066, EC 2.5.1.9). Catalysed by riboflavin synthase: CATYP_04930.
(8) Riboflavin => FMN. ATP + Riboflavin <=> ADP + FMN (R00549, EC 2.7.1.26). Catalysed by riboflavin kinase / FMN adenylyltransferase: CATYP_04205.
(9) FMN => FAD. ATP + FMN <=> Diphosphate + FAD (R00161, EC 2.7.7.2). Catalysed by riboflavin kinase / FMN adenylyltransferase: CATYP_04205.

This pathway is Riboflavin metabolism - Corynebacterium atypicum.
KEGG pathway cax00740
Class: Metabolism > Metabolism of cofactors and vitamins
